# Protein translocation > mitochondrion > inner mitochondrion membrane presequence-dependent insertion system

Organism: Brassica oleracea
Source: MapMan bin assignment (PLAZA 5.0)

Protein translocation > mitochondrion > inner mitochondrion membrane presequence-dependent insertion system > membrane insertase (Oxa1) (3):
- BolC3t18752H
- BolC3t15411H
- BolC2t12241H

Identifier: 23.2.5
Parent bin: Protein translocation > mitochondrion
Child terms with annotated genes: Protein translocation > mitochondrion > inner mitochondrion membrane presequence-dependent insertion system > membrane insertase (Oxa1) (3)
